Organism: Pseudarthrobacter psychrotolerans. Proteins placed by automatic annotation (unreviewed entries).

Member: ribonucleoside-diphosphate reductase (EC 1.17.4.1). Genes: nrdF (GU243_05690, A0A6P1NRD5), nrdE (GU243_05695, A0A6P1NXB7)
  a 2'-deoxyribonucleoside 5'-diphosphate + [thioredoxin]-disulfide + H2O = a ribonucleoside 5'-diphosphate + [thioredoxin]-dithiol [RHEA:23252]

Pathway: DNA replication (genetic information processing) in Pseudarthrobacter psychrotolerans.
